Organism: Brassica napus
Source: MapMan bin assignment (PLAZA 5.0)

Component ALA (40):
A06p47370, A05p17690, A07p12700, C02p30180, C05p10140, C03p02330, A06p42680, A03p66120, C08p46710, A07p35110, A01p28860, C04p26310, C07p34440, A08p01040, C06p47010, A09p63220, C03p92200, C06p15770, A09p60350, C06p37410, A02p33930, C01p36520, C06p41160, C02p44780, A07p31840,
C07p26900, A10p31200, C08p43840, A03p01970, A07p38860, C08p48920, C09p71820, C02p52190, C07p18890, A02p18150, A06p40840, C07p37040, C05p53820, A09p65080, A06p08540

Regulatory component ALIS (13):
A03p37780, A05p36720, A07p24060, A07p27130, A08p00010, A09p22110, A09p60910, C03p45850, C05p55170, C06p29870, C07p29310, C08p44510, C09p28240

MapMan bin: Solute transport > primary active transport > P-type ATPase superfamily > P4 family > phospholipid flippase complex
Identifier: 24.1.2.4.1
Parent bin: Solute transport > primary active transport > P-type ATPase superfamily > P4 family
Child terms with annotated genes: Solute transport > primary active transport > P-type ATPase superfamily > P4 family > phospholipid flippase complex > P4-type ATPase component ALA (40); Solute transport > primary active transport > P-type ATPase superfamily > P4 family > phospholipid flippase complex > regulatory component ALIS (13)
